Asparagine biosynthesis in Pusillibacter faecalis MM59

Genome GCF_018408705.1 (Clostridia); 2 of 2 orthologous groups present.

- AsnA, Asparagine synthetase A (COG2502; EC 6.3.1.1): KJS55_RS16585 (WP_187030951.1, 335 aa)
  L-aspartate + NH4(+) + ATP = L-asparagine + AMP + diphosphate + H(+)
- AsnB, Asparagine synthetase B (glutamine-hydrolyzing) (COG0367; EC 6.3.5.4): KJS55_RS06420 (WP_187028291.1, 525 aa)
  L-aspartate + L-glutamine + ATP + H2O = L-asparagine + L-glutamate + AMP + diphosphate + H(+)
